# Cell cycle organisation > mitosis and meiosis > chromosome segregation > kinetochore proteins

Organism: Calamus simplicifolius
Source: MapMan bin assignment (PLAZA 5.0)

Cell cycle organisation > mitosis and meiosis > chromosome segregation > kinetochore proteins > kinetochore assembly protein (CENP-C) (3):
CALSI_Maker00024853 CALSI_Maker00051046 CALSI_Maker00035806

Cell cycle organisation > mitosis and meiosis > chromosome segregation > kinetochore proteins > NDC80 outer kinetochore complex (8):
CALSI_Maker00036559, CALSI_Maker00011723, CALSI_Maker00019000, CALSI_Maker00001884, CALSI_Maker00018999, CALSI_Maker00030702, CALSI_Maker00030688, CALSI_Maker00010476

Cell cycle organisation > mitosis and meiosis > chromosome segregation > kinetochore proteins > center kinetochore protein (Mis12) (2):
CALSI_Maker00025488 CALSI_Maker00025452

Identifier: 13.3.2.3
Parent bin: Cell cycle organisation > mitosis and meiosis > chromosome segregation
Child terms with annotated genes: Cell cycle organisation > mitosis and meiosis > chromosome segregation > kinetochore proteins > kinetochore assembly protein (CENP-C) (3); Cell cycle organisation > mitosis and meiosis > chromosome segregation > kinetochore proteins > NDC80 outer kinetochore complex (8); Cell cycle organisation > mitosis and meiosis > chromosome segregation > kinetochore proteins > center kinetochore protein (Mis12) (2)
